L-valine biosynthesis in Methanospirillum stamsii

Class: Amino-acid biosynthesis. Proteins placed by automatic annotation (unreviewed entries).

Sub-pathway: L-valine from pyruvate
Step 1 of 4: acetolactate synthase (EC 2.2.1.6). Genes: DLD82_00160 (A0A2V2N8D6), ilvB (DLD82_00165, A0A2V2NLQ9)
  2 pyruvate + H(+) = (2S)-2-acetolactate + CO2 [RHEA:25249]
Step 2 of 4: ketol-acid reductoisomerase (NADP(+)) (EC 1.1.1.86); ketol-acid reductoisomerase [NAD(P)(+)] (EC 1.1.1.383); ketol-acid reductoisomerase (NAD(+)) (EC 1.1.1.382). Genes: ilvC (DLD82_00180, A0A2V2NC64)
  (2R)-2,3-dihydroxy-3-methylbutanoate + NADP(+) = (2S)-2-acetolactate + NADPH + H(+) [RHEA:22068]
  (2R,3R)-2,3-dihydroxy-3-methylpentanoate + NADP(+) = (S)-2-ethyl-2-hydroxy-3-oxobutanoate + NADPH + H(+) [RHEA:13493]
  (2R)-2,3-dihydroxy-3-methylbutanoate + NAD(+) = (2S)-2-acetolactate + NADH + H(+) [RHEA:30627]
Step 3 of 4: dihydroxy-acid dehydratase (EC 4.2.1.9). Genes: ilvD (DLD82_06450, A0A2V2NHM9)
  (2R,3R)-2,3-dihydroxy-3-methylpentanoate = (S)-3-methyl-2-oxopentanoate + H2O [RHEA:27694]
  (2R)-2,3-dihydroxy-3-methylbutanoate = 3-methyl-2-oxobutanoate + H2O [RHEA:24809]
Step 4 of 4: branched-chain-amino-acid transaminase (EC 2.6.1.42). Genes: ilvE (DLD82_11480, A0A2V2NCT2)
  L-isoleucine + 2-oxoglutarate = (S)-3-methyl-2-oxopentanoate + L-glutamate [RHEA:24801]
  L-valine + 2-oxoglutarate = 3-methyl-2-oxobutanoate + L-glutamate [RHEA:24813]
  L-leucine + 2-oxoglutarate = 4-methyl-2-oxopentanoate + L-glutamate [RHEA:18321]
